7-cyano-7-deazaguanine biosynthesis in Xanthobacter tagetidis

Class: Purine metabolism. Proteins placed by automatic annotation (unreviewed entries).

Member: 6-carboxytetrahydropterin synthase (EC 4.1.2.50). Genes: queD (D9R14_15045, A0A3L7ABK9), D9R14_00600 (A0A3L7AQ25)
  7,8-dihydroneopterin 3'-triphosphate + H2O = 6-carboxy-5,6,7,8-tetrahydropterin + triphosphate + acetaldehyde + 2 H(+) [RHEA:27966]
Member: 7-carboxy-7-deazaguanine synthase (EC 4.3.99.3). Genes: queE (D9R14_15050, A0A3L7AAL3)
  6-carboxy-5,6,7,8-tetrahydropterin + H(+) = 7-carboxy-7-carbaguanine + NH4(+) [RHEA:27974]
Member: 7-cyano-7-deazaguanine synthase (EC 6.3.4.20). Genes: queC (D9R14_16730, A0A3L7A7S4)
  7-carboxy-7-carbaguanine + NH4(+) + 2 ATP = 7-cyano-7-carbaguanine + 2 AMP + 2 diphosphate + 2 H(+) [RHEA:27982]
